A KEGG organism pathway
Organism: Ponticoccus alexandrii (Prokaryotes > Bacteria > Alphaproteobacteria > Ponticoccus)
The steps and any description are KEGG's general ones. This genome's genes are matched to them by orthology.

## Reactions
- L-Tyrosine => L-Tyrosyl-tRNA(Tyr). ATP + L-Tyrosine + tRNA(Tyr) <=> AMP + Diphosphate + L-Tyrosyl-tRNA(Tyr) (R02918, EC 6.1.1.1). Catalysed by tyrosyl-tRNA synthetase: GQA70_08225.
- L-Alanine => L-Alanyl-tRNA. ATP + L-Alanine + tRNA(Ala) <=> AMP + Diphosphate + L-Alanyl-tRNA (R03038, EC 6.1.1.7). Catalysed by alanyl-tRNA synthetase: alaS (GQA70_07325).
- L-Arginine => L-Arginyl-tRNA(Arg). ATP + L-Arginine + tRNA(Arg) <=> AMP + Diphosphate + L-Arginyl-tRNA(Arg) (R03646, EC 6.1.1.19). Catalysed by arginyl-tRNA synthetase: GQA70_08880.
- L-Asparaginyl-tRNA(Asn) => L-Aspartyl-tRNA(Asn). L-Asparaginyl-tRNA(Asn) + L-Glutamate + Orthophosphate + ADP <=> L-Aspartyl-tRNA(Asn) + L-Glutamine + ATP + H2O (R04212, EC 6.3.5.6). Catalysed by aspartyl-tRNA(Asn)/glutamyl-tRNA(Gln) amidotransferase subunit A: GQA70_04715, gatA (GQA70_11470); aspartyl-tRNA(Asn)/glutamyl-tRNA(Gln) amidotransferase subunit B: gatB (GQA70_12710); aspartyl-tRNA(Asn)/glutamyl-tRNA(Gln) amidotransferase subunit C: gatC (GQA70_11475).
- L-Cysteine => L-Cysteinyl-tRNA(Cys). ATP + L-Cysteine + tRNA(Cys) <=> AMP + Diphosphate + L-Cysteinyl-tRNA(Cys) (R03650, EC 6.1.1.16). Catalysed by cysteinyl-tRNA synthetase: GQA70_12435.
- Glutaminyl-tRNA => L-Glutamyl-tRNA(Gln). Glutaminyl-tRNA + L-Glutamate + Orthophosphate + ADP <=> L-Glutamyl-tRNA(Gln) + L-Glutamine + ATP + H2O (R03905, EC 6.3.5.7). Catalysed by aspartyl-tRNA(Asn)/glutamyl-tRNA(Gln) amidotransferase subunit A: GQA70_04715, gatA; aspartyl-tRNA(Asn)/glutamyl-tRNA(Gln) amidotransferase subunit B: gatB; aspartyl-tRNA(Asn)/glutamyl-tRNA(Gln) amidotransferase subunit C: gatC.
- Glycine => Glycyl-tRNA(Gly). ATP + Glycine + tRNA(Gly) <=> AMP + Diphosphate + Glycyl-tRNA(Gly) (R03654, EC 6.1.1.14). Catalysed by glycyl-tRNA synthetase alpha chain: GQA70_11320; glycyl-tRNA synthetase beta chain: GQA70_11335.
- L-Histidine => L-Histidyl-tRNA(His). ATP + L-Histidine + tRNA(His) <=> AMP + Diphosphate + L-Histidyl-tRNA(His) (R03655, EC 6.1.1.21). Catalysed by histidyl-tRNA synthetase: GQA70_15155.
- L-Isoleucine => L-Isoleucyl-tRNA(Ile). ATP + L-Isoleucine + tRNA(Ile) <=> AMP + Diphosphate + L-Isoleucyl-tRNA(Ile) (R03656, EC 6.1.1.5). Catalysed by isoleucyl-tRNA synthetase: GQA70_14770.
- L-Leucine => L-Leucyl-tRNA. ATP + L-Leucine + tRNA(Leu) <=> AMP + Diphosphate + L-Leucyl-tRNA (R03657, EC 6.1.1.4). Catalysed by leucyl-tRNA synthetase: GQA70_15675.
- L-Lysine => L-Lysyl-tRNA. ATP + L-Lysine + tRNA(Lys) <=> AMP + Diphosphate + L-Lysyl-tRNA (R03658, EC 6.1.1.6). Catalysed by lysyl-tRNA synthetase, class I: GQA70_02835.
- L-Methionine => L-Methionyl-tRNA. ATP + L-Methionine + tRNA(Met) <=> AMP + Diphosphate + L-Methionyl-tRNA (R03659, EC 6.1.1.10). Catalysed by methionyl-tRNA synthetase: GQA70_17085.
- L-Methionyl-tRNA + 10-Formyltetrahydrofolate <=> Tetrahydrofolate + N-Formylmethionyl-tRNA (R03940, EC 2.1.2.9). Catalysed by methionyl-tRNA formyltransferase: GQA70_04635.
- L-Phenylalanine => L-Phenylalanyl-tRNA(Phe). ATP + L-Phenylalanine + tRNA(Phe) <=> AMP + Diphosphate + L-Phenylalanyl-tRNA(Phe) (R03660, EC 6.1.1.20). Catalysed by phenylalanyl-tRNA synthetase alpha chain: pheS (GQA70_15625); phenylalanyl-tRNA synthetase beta chain: GQA70_15610.
- L-Proline => L-Prolyl-tRNA(Pro). ATP + L-Proline + tRNA(Pro) <=> AMP + Diphosphate + L-Prolyl-tRNA(Pro) (R03661, EC 6.1.1.15). Catalysed by prolyl-tRNA synthetase: GQA70_09980.
- L-Serine => L-Seryl-tRNA(Ser). ATP + L-Serine + tRNA(Ser) <=> AMP + Diphosphate + L-Seryl-tRNA(Ser) (R03662, EC 6.1.1.11). Catalysed by seryl-tRNA synthetase: serS (GQA70_12625).
- L-Threonine => L-Threonyl-tRNA(Thr). ATP + L-Threonine + tRNA(Thr) <=> AMP + Diphosphate + L-Threonyl-tRNA(Thr) (R03663, EC 6.1.1.3). Catalysed by threonyl-tRNA synthetase: thrS (GQA70_05000).
- L-Tryptophan => L-Tryptophanyl-tRNA(Trp). ATP + L-Tryptophan + tRNA(Trp) <=> AMP + Diphosphate + L-Tryptophanyl-tRNA(Trp) (R03664, EC 6.1.1.2). Catalysed by tryptophanyl-tRNA synthetase: trpS (GQA70_16325).
- L-Valine => L-Valyl-tRNA(Val). ATP + L-Valine + tRNA(Val) <=> AMP + Diphosphate + L-Valyl-tRNA(Val) (R03665, EC 6.1.1.9). Catalysed by valyl-tRNA synthetase: GQA70_06470.
- L-Aspartate => L-Aspartyl-tRNA(Asp). tRNA(Asp) + L-Aspartate + ATP <=> L-Aspartyl-tRNA(Asp) + Diphosphate + AMP (R05577, EC 6.1.1.12). Catalysed by aspartyl-tRNA synthetase: aspS (GQA70_01545).
- L-Glutamate => L-Glutamyl-tRNA(Glu). tRNA(Glu) + L-Glutamate + ATP <=> L-Glutamyl-tRNA(Glu) + Diphosphate + AMP (R05578, EC 6.1.1.17). Catalysed by glutamyl-tRNA synthetase: GQA70_19060, GQA70_08415.
- L-Serine => L-Seryl-tRNA(Sec). ATP + L-Serine + tRNA(Sec) <=> AMP + Diphosphate + L-Seryl-tRNA(Sec) (R08218, EC 6.1.1.11). Catalysed by seryl-tRNA synthetase: serS.

## Other genes on the map
- GQA70_15390: tRNA-Ala [K14218]
- GQA70_01430: tRNA-Ala [K14218]
- GQA70_07265: tRNA-Ala [K14218]
- GQA70_12265: tRNA-Arg [K14219]
- GQA70_16735: tRNA-Arg [K14219]
- GQA70_15980: tRNA-Arg [K14219]
- GQA70_04390: tRNA-Arg [K14219]
- GQA70_09720: tRNA-Asn [K14220]
- GQA70_11920: tRNA-Asp [K14221]
- GQA70_11925: tRNA-Asp [K14221]
- GQA70_13560: tRNA-Cys [K14222]
- GQA70_04330: tRNA-Gln [K14223]
- GQA70_05705: tRNA-Glu [K14224]
- GQA70_17175: tRNA-Gly [K14225]
- GQA70_09040: tRNA-Gly [K14225]
- GQA70_13245: tRNA-Gly [K14225]
- GQA70_13250: tRNA-Gly [K14225]
- GQA70_11550: tRNA-His [K14226]
- GQA70_01435: tRNA-Ile [K14227]
- GQA70_07270: tRNA-Ile [K14227]
- GQA70_16120: tRNA-Leu [K14228]
- GQA70_11845: tRNA-Leu [K14228]
- GQA70_11230: tRNA-Leu [K14228]
- GQA70_01470: tRNA-Leu [K14228]
- GQA70_07205: tRNA-Leu [K14228]
- GQA70_01975: tRNA-Lys [K14229]
- GQA70_02025: tRNA-Met [K14230]
- GQA70_09210: tRNA-Ile [K14230]
- GQA70_04075: tRNA-Met [K14230]
- GQA70_11835: tRNA-Phe [K14231]
- GQA70_18810: tRNA-Pro [K14232]
- GQA70_09300: tRNA-Pro [K14232]
- GQA70_08915: tRNA-Pro [K14232]
- GQA70_22485: tRNA-Ser [K14233]
- GQA70_07580: tRNA-Ser [K14233]
- GQA70_18005: tRNA-Ser [K14233]
- GQA70_06505: tRNA-Ser [K14233]
- GQA70_00465: tRNA-Thr [K14234]
- GQA70_05840: tRNA-Thr [K14234]
- GQA70_13735: tRNA-Thr [K14234]
- GQA70_05635: tRNA-Trp [K14235]
- GQA70_05930: tRNA-Tyr [K14236]
- GQA70_03070: tRNA-Val [K14237]
- GQA70_08505: tRNA-Val [K14237]
- GQA70_08500: tRNA-Val [K14237]

The pathway described above: Aminoacyl-tRNA biosynthesis - Ponticoccus alexandrii
KEGG pathway palx00970
Class: Genetic Information Processing > Translation
